Organism: Manacus vitellinus. Proteins placed by automatic annotation (unreviewed entries).

Other members. Genes: N305_10274 (A0A093PIU4), N305_13264 (A0A093PJ02), N305_10488 (A0A093PV47), N305_08591 (A0A093Q7F2)

Pathway: protein sumoylation (protein modification) in Manacus vitellinus.
